FMN biosynthesis in Tichowtungia aerotolerans

Class: Cofactor biosynthesis. Proteins placed by automatic annotation (unreviewed entries).

Sub-pathway: FMN from riboflavin (ATP route)
Step 1 of 1: riboflavin kinase (EC 2.7.1.26); FAD synthase (EC 2.7.7.2). Genes: GT409_01715 (A0A6P1M091)
  riboflavin + ATP = FMN + ADP + H(+) [RHEA:14357]
  FMN + ATP + H(+) = FAD + diphosphate [RHEA:17237]
